EMBL GEMs Lactobacillus mellifer Bin4: Murein Recycling
Organism: Lactobacillus mellifer Bin4
4 reactions.
The model file names no subsystems; reactions are grouped by the subsystem or pathway that their identifiers have in BiGG, VMH, KEGG or MetaCyc, so a group may be only a fragment of its pathway.

1. Murein L,D-endopeptidase (murein5px3p) (periplasm) (MLDEP2pp)
   H2O + Two disacharide linked murein units, pentapeptide corsslinked tripeptide (A2pm->A2pm) (middle of chain) => Two linked disacharide pentapeptide and tripeptide murein units (uncrosslinked, middle of chain)  (periplasm)

2. Murein lytic transglycosylase (murein4p3p) (periplasm) (MLTGY2pp)
   Two linked disacharide tetrapeptide and tripeptide murein units (uncrosslinked, middle of chain) => N-Acetyl-D-glucosamine(anhydrous)N-Acetylmuramyl-tripeptide + N-Acetyl-D-glucosamine(anhydrous)N-Acetylmuramyl-tetrapeptide  (periplasm)

3. N-Acetyl-D-glucosamine(anhydrous)N-Acetylmuramyl-tripeptide amidase (periplasm) (AGM3PApp)
   N-Acetyl-D-glucosamine(anhydrous)N-Acetylmuramyl-tripeptide + H2O => L-alanine-D-glutamate-meso-2,6-diaminoheptanedioate + N-Acetyl-D-glucosamine(anhydrous)N-Acetylmuramic acid  (periplasm)

4. N-Acetyl-D-glucosamine(anhydrous)N-Acetylmuramyl-tetrapeptide amidase (periplasm) (AGM4PApp)
   N-Acetyl-D-glucosamine(anhydrous)N-Acetylmuramyl-tetrapeptide + H2O => L-alanine-D-glutamate-meso-2,6-diaminoheptanedioate-D-alanine + N-Acetyl-D-glucosamine(anhydrous)N-Acetylmuramic acid  (periplasm)